Amino acid metabolism > degradation > lysine > piperideine-6-carboxylate dehydrogenase
Oropetium thomaeum, MapMan bin assignment (PLAZA 5.0)

Identifier: 4.2.4.2
Parent bin: Amino acid metabolism > degradation > lysine

Genes assigned to this bin (1):
- Ot_Chr2_gn33042
